# Sulfur relay system - Vreelandella sulfidaeris
KEGG pathway hsr04122
Organism: Vreelandella sulfidaeris (Prokaryotes > Bacteria > other Gammaproteobacteria > Vreelandella)
Derived from the reference map by orthology, which does not show that the pathway is active here.
Class: Genetic Information Processing > Folding, sorting and degradation

## Interactions and regulation (reference wiring, genes placed by orthology)
  Key: -> activation, -| inhibition, => induced expression, =| repressed expression, --- binding, -+- dissociation, ..> indirect effect, -/- lost interaction, ... state change.
  HSBAA_09140 [iscS] -> HSBAA_23420 [TST]/HSBAA_33790 [TST]
  HSBAA_09140 [iscS] -> HSBAA_40960 [tusA]/HSBAA_53000 [tusA]
  HSBAA_40960 [tusA]/HSBAA_53000 [tusA] -> HSBAA_33120 [tusD]
  HSBAA_33120 [tusD] -> HSBAA_33100 [tusC]/HSBAA_33110 [tusC]; HSBAA_33080 [tusE]
  HSBAA_09140 [iscS] -> thiF

## Genes
  HSBAA_09140: hypothetical protein [K04487; EC 2.8.1.7]
  HSBAA_23420: hypothetical protein [K01011; EC 2.8.1.1, 2.8.1.2]
  HSBAA_33790: hypothetical protein [K01011; EC 2.8.1.1, 2.8.1.2]
  HSBAA_40960: hypothetical protein [K04085; EC 2.8.1.-]
  HSBAA_53000: transcriptional regulator [K04085; EC 2.8.1.-]
  HSBAA_33100: hypothetical protein [K07236]
  HSBAA_33110: hypothetical protein [K07236]
  HSBAA_33120: hypothetical protein [K07235; EC 2.8.1.-]
  HSBAA_33080: hypothetical protein [K11179; EC 2.8.1.-]
  moaE (HSBAA_36440): molybdopterin guanine dinucleotide biosynthesis protein MoaE [K03635; EC 2.8.1.12]
  thiF (HSBAA_45560): adenylyltransferase [K21029; EC 2.7.7.80]
  moaC (HSBAA_36460): cyclic pyranopterin monophosphate synthase accessory protein [K03637; EC 4.6.1.17]
  HSBAA_58470: hypothetical protein [K03638; EC 2.7.7.75]
  HSBAA_58480: hypothetical protein [K03638; EC 2.7.7.75]
  HSBAA_64230: sulfur carrier protein ThiS [K03154]
